MapMan bin: Vesicle trafficking > exocytic trafficking > exocytosis regulation
Species: Zoysia japonica ssp. nagirizaki
Database: MapMan bin assignment (PLAZA 5.0)
Identifier: 22.5.2
Parent bin: Vesicle trafficking > exocytic trafficking
Child terms with annotated genes: Vesicle trafficking > exocytic trafficking > exocytosis regulation > Exocyst-associated SCD complex (1); Vesicle trafficking > exocytic trafficking > exocytosis regulation > regulatory protein (SCAMP) (10); Vesicle trafficking > exocytic trafficking > exocytosis regulation > regulatory protein (NERD1) (1)

Vesicle trafficking > exocytic trafficking > exocytosis regulation > Exocyst-associated SCD complex (1):
Zjn_sc00036.1.g03910.1.am.mkhc

Vesicle trafficking > exocytic trafficking > exocytosis regulation > regulatory protein (SCAMP) (10):
Zjn_sc00019.1.g00430.1.sm.mk, Zjn_sc00063.1.g01470.1.sm.mkhc, Zjn_sc00019.1.g00420.1.sm.mkhc, Zjn_sc00007.1.g08080.1.sm.mkhc, Zjn_sc00022.1.g04420.1.sm.mkhc, Zjn_sc00001.1.g06630.1.sm.mkhc, Zjn_sc00027.1.g05520.1.sm.mkhc, Zjn_sc00008.1.g10950.1.am.mkhc, Zjn_sc00040.1.g01720.1.sm.mkhc, Zjn_sc00004.1.g08930.1.sm.mkhc

Vesicle trafficking > exocytic trafficking > exocytosis regulation > regulatory protein (NERD1) (1):
- Zjn_sc00068.1.g03800.1.sm.mkhc
